Membrane Lipid Metabolism in Legionella jordanis BL 540
Subsystem of EMBL GEMs Legionella jordanis BL 540, a genome-scale metabolic model of Legionella jordanis BL 540. It holds 56 reactions and 26 genes.
The model file names no subsystems; reactions are grouped by the subsystem or pathway that their identifiers have in BiGG, VMH, KEGG or MetaCyc, so a group may be only a fragment of its pathway.

1. Acyl-CoA dehydrogenase (butanoyl-CoA) (ACOAD1f), EC 1.3.99.3
   Butanoyl-CoA + Flavin adenine dinucleotide oxidized <=> Crotonoyl-CoA + Flavin adenine dinucleotide reduced  (cytosol)
   Genes: WP_058469692.1 or WP_058470802.1 or WP_058471601.1

2. 3-hydroxyacyl-CoA dehydratase (3-hydroxybutanoyl-CoA) (ECOAH1), EC 4.2.1.55
   (S)-3-Hydroxybutanoyl-CoA <=> Crotonoyl-CoA + H2O  (cytosol)
   Genes: WP_058469691.1 or WP_058472195.1

3. Acyl-CoA dehydrogenase (hexanoyl-CoA) (ACOAD2f), EC 1.3.99.3
   Flavin adenine dinucleotide oxidized + Hexanoyl-CoA (n-C6:0CoA) <=> Flavin adenine dinucleotide reduced + Trans-Hex-2-enoyl-CoA  (cytosol)
   Genes: WP_058469692.1 or WP_058470802.1 or WP_058471601.1

4. 3-hydroxyacyl-CoA dehydratase (3-hydroxyhexanoyl-CoA) (ECOAH2), EC 4.2.1.74
   (S)-3-Hydroxyhexanoyl-CoA <=> H2O + Trans-Hex-2-enoyl-CoA  (cytosol)
   Genes: WP_058469691.1 or WP_058472195.1

5. Acyl-CoA dehydrogenase (octanoyl-CoA) (ACOAD3f), EC 1.3.99.3
   Flavin adenine dinucleotide oxidized + Octanoyl-CoA (n-C8:0CoA) <=> Flavin adenine dinucleotide reduced + Trans-Oct-2-enoyl-CoA  (cytosol)
   Genes: WP_058469692.1 or WP_058470802.1 or WP_058471601.1

6. 3-hydroxyacyl-CoA dehydratase (3-hydroxyoctanoyl-CoA) (ECOAH3), EC 4.2.1.74
   (S)-3-Hydroxyoctanoyl-CoA <=> H2O + Trans-Oct-2-enoyl-CoA  (cytosol)
   Genes: WP_058469691.1 or WP_058472195.1

7. Acyl-CoA dehydrogenase (dodecanoyl-CoA) (ACOAD5f), EC 1.3.99.3
   Dodecanoyl-CoA (n-C12:0CoA) + Flavin adenine dinucleotide oxidized => Trans-Dodec-2-enoyl-CoA + Flavin adenine dinucleotide reduced  (cytosol)
   Genes: WP_058469692.1 or WP_058470802.1 or WP_058471601.1

8. 3-hydroxyacyl-CoA dehydratase (3-hydroxydodecanoyl-CoA) (ECOAH5), EC 4.2.1.74
   (S)-3-Hydroxydodecanoyl-CoA <=> Trans-Dodec-2-enoyl-CoA + H2O  (cytosol)
   Genes: WP_058469691.1 or WP_058472195.1

9. Acyl-CoA dehydrogenase (tetradecanoyl-CoA) (ACOAD6f), EC 1.3.99.3
   Flavin adenine dinucleotide oxidized + Tetradecanoyl-CoA (n-C14:0CoA) <=> Flavin adenine dinucleotide reduced + Trans-Tetradec-2-enoyl-CoA  (cytosol)
   Genes: WP_058469692.1 or WP_058470802.1 or WP_058471601.1

10. 3-cis-2-trans-enoyl-CoA isomerase (CTECOAI6), EC 5.3.3.8
   Tetradecenoyl-CoA (n-C14:1CoA) <=> Trans-Tetradec-2-enoyl-CoA  (cytosol)
   Genes: WP_058469691.1 or WP_058472195.1

11. 3-hydroxyacyl-CoA dehydratase (3-hydroxytetradecanoyl-CoA) (ECOAH6), EC 4.2.1.74
   (S)-3-Hydroxytetradecanoyl-CoA <=> H2O + Trans-Tetradec-2-enoyl-CoA  (cytosol)
   Genes: WP_058469691.1 or WP_058472195.1

12. Acyl-CoA dehydrogenase (octadecanoyl-CoA) (ACOAD8f)
   Flavin adenine dinucleotide oxidized + Stearoyl-CoA (n-C18:0CoA) <=> Flavin adenine dinucleotide reduced + Trans-Octadec-2-enoyl-CoA  (cytosol)
   Genes: WP_058469692.1 or WP_058470802.1 or WP_058471601.1

13. 3-cis-2-trans-enoyl-CoA isomerase (CTECOAI8), EC 5.3.3.8
   Octadecenoyl-CoA (n-C18:1CoA) <=> Trans-Octadec-2-enoyl-CoA  (cytosol)
   Genes: WP_058469691.1 or WP_058472195.1

14. 3-hydroxyacyl-CoA dehydratase (3-hydroxyoctadecanoyl-CoA) (ECOAH8), EC 4.2.1.134
   (S)-3-Hydroxyoctadecanoyl-CoA <=> H2O + Trans-Octadec-2-enoyl-CoA  (cytosol)
   Genes: WP_058469691.1 or WP_058472195.1

15. 3-cis-2-trans-enoyl-CoA isomerase (CTECOAI7), EC 5.3.3.8
   Hexadecenoyl-CoA (n-C16:1CoA) <=> Trans-Hexadec-2-enoyl-CoA  (cytosol)
   Genes: WP_058469691.1 or WP_058472195.1

16. Acyl-CoA dehydrogenase (hexadecanoyl-CoA) (ACOAD7f), EC 1.3.99.3
   Flavin adenine dinucleotide oxidized + Palmitoyl-CoA (n-C16:0CoA) <=> Flavin adenine dinucleotide reduced + Trans-Hexadec-2-enoyl-CoA  (cytosol)
   Genes: WP_058469692.1 or WP_058470802.1 or WP_058471601.1

17. 3-hydroxyacyl-CoA dehydratase (3-hydroxyhexadecanoyl-CoA) (ECOAH7), EC 4.2.1.74
   (S)-3-Hydroxyhexadecanoyl-CoA <=> H2O + Trans-Hexadec-2-enoyl-CoA  (cytosol)
   Genes: WP_058469691.1 or WP_058472195.1

18. Acetyl-CoA C-acetyltransferase (ACACT1r), EC 2.3.1.9
   2 Acetyl-CoA <=> Acetoacetyl-CoA + Coenzyme A  (cytosol)
   Genes: WP_058469996.1 or WP_058470926.1 or WP_058472052.1

19. 3-hydroxyacyl-CoA dehydrogenase (acetoacetyl-CoA) (HACD1), EC 1.1.1.35
   Acetoacetyl-CoA + H+ + Nicotinamide adenine dinucleotide - reduced <=> (S)-3-Hydroxybutanoyl-CoA + Nicotinamide adenine dinucleotide  (cytosol)
   Genes: WP_058472195.1

20. 3-hydroxyacyl-CoA dehydrogenase (acetoacetyl-CoA) (HACD1i), EC 1.1.1.35
   (S)-3-Hydroxybutanoyl-CoA + Nicotinamide adenine dinucleotide => Acetoacetyl-CoA + H+ + Nicotinamide adenine dinucleotide - reduced  (cytosol)
   Genes: WP_058470781.1 or WP_058472195.1

21. 3-ketoacyl-CoA thiolase (KAT1), EC 2.3.1.9
   Acetoacetyl-CoA + Coenzyme A => 2 Acetyl-CoA  (cytosol)
   Genes: WP_058470502.1 or WP_058472052.1

22. Acetyl-CoA C-acyltransferase (butanoyl-CoA) (r) (ACACT2r), EC 2.3.1.9
   Acetyl-CoA + Butanoyl-CoA <=> 3-Oxohexanoyl-CoA + Coenzyme A  (cytosol)
   Genes: WP_058469996.1 or WP_058470926.1 or WP_058472052.1

23. 3-hydroxyacyl-CoA dehydrogenase (3-oxohexanoyl-CoA) (HACD2), EC 1.1.1.35
   3-Oxohexanoyl-CoA + H+ + Nicotinamide adenine dinucleotide - reduced <=> (S)-3-Hydroxyhexanoyl-CoA + Nicotinamide adenine dinucleotide  (cytosol)
   Genes: WP_058469997.1 or WP_058472195.1

24. 3-hydroxyacyl-CoA dehydrogenase (3-oxohexanoyl-CoA) (HACD2i), EC 1.1.1.35
   (S)-3-Hydroxyhexanoyl-CoA + Nicotinamide adenine dinucleotide => 3-Oxohexanoyl-CoA + H+ + Nicotinamide adenine dinucleotide - reduced  (cytosol)
   Genes: WP_058470781.1 or WP_058472195.1

25. Acetyl-CoA C-acyltransferase (hexanoyl-CoA) (r) (ACACT3r), EC 2.3.1.9
   Acetyl-CoA + Hexanoyl-CoA (n-C6:0CoA) <=> 3-Oxooctanoyl-CoA + Coenzyme A  (cytosol)
   Genes: WP_058469996.1 or WP_058472052.1

26. 3-hydroxyacyl-CoA dehydrogenase (3-oxooctanoyl-CoA) (HACD3), EC 1.1.1.35
   3-Oxooctanoyl-CoA + H+ + Nicotinamide adenine dinucleotide - reduced <=> (S)-3-Hydroxyoctanoyl-CoA + Nicotinamide adenine dinucleotide  (cytosol)
   Genes: WP_058469997.1 or WP_058472195.1

27. 3-hydroxyacyl-CoA dehydrogenase (3-oxooctanoyl-CoA) (HACD3i), EC 1.1.1.35
   (S)-3-Hydroxyoctanoyl-CoA + Nicotinamide adenine dinucleotide => 3-Oxooctanoyl-CoA + H+ + Nicotinamide adenine dinucleotide - reduced  (cytosol)
   Genes: WP_058470781.1 or WP_058472195.1

28. Acetyl-CoA C-acyltransferase (octanoyl-CoA) (r) (ACACT4r), EC 2.3.1.9
   Acetyl-CoA + Octanoyl-CoA (n-C8:0CoA) <=> 3-Oxodecanoyl-CoA + Coenzyme A  (cytosol)
   Genes: WP_058469996.1 or WP_058472052.1

29. 3-hydroxyacyl-CoA dehydrogenase (3-oxodecanoyl-CoA) (HACD4), EC 1.1.1.35
   3-Oxodecanoyl-CoA + H+ + Nicotinamide adenine dinucleotide - reduced <=> (S)-3-Hydroxydecanoyl-CoA + Nicotinamide adenine dinucleotide  (cytosol)
   Genes: WP_058469997.1 or WP_058472195.1

30. 3-hydroxyacyl-CoA dehydratase (3-hydroxydecanoyl-CoA) (ECOAH4), EC 4.2.1.74
   (S)-3-Hydroxydecanoyl-CoA <=> Trans-Dec-2-enoyl-CoA + H2O  (cytosol)
   Genes: WP_058469691.1 or WP_058472195.1

31. Acyl-CoA dehydrogenase (decanoyl-CoA) (ACOAD4f), EC 1.3.99.3
   Decanoyl-CoA (n-C10:0CoA) + Flavin adenine dinucleotide oxidized <=> Trans-Dec-2-enoyl-CoA + Flavin adenine dinucleotide reduced  (cytosol)
   Genes: WP_058469692.1 or WP_058470802.1 or WP_058471601.1

32. 3-hydroxyacyl-CoA dehydrogenase (3-oxodecanoyl-CoA) (HACD4i), EC 1.1.1.35
   (S)-3-Hydroxydecanoyl-CoA + Nicotinamide adenine dinucleotide => 3-Oxodecanoyl-CoA + H+ + Nicotinamide adenine dinucleotide - reduced  (cytosol)
   Genes: WP_058470781.1 or WP_058472195.1

33. Acetyl-CoA C-acyltransferase (dodecanoyl-CoA) (r) (ACACT6r), EC 2.3.1.9
   Acetyl-CoA + Dodecanoyl-CoA (n-C12:0CoA) <=> 3-Oxotetradecanoyl-CoA + Coenzyme A  (cytosol)
   Genes: WP_058469996.1 or WP_058472052.1

34. 3-hydroxyacyl-CoA dehydrogenase (3-oxotetradecanoyl-CoA) (HACD6), EC 1.1.1.35
   3-Oxotetradecanoyl-CoA + H+ + Nicotinamide adenine dinucleotide - reduced <=> (S)-3-Hydroxytetradecanoyl-CoA + Nicotinamide adenine dinucleotide  (cytosol)
   Genes: WP_058469997.1 or WP_058472195.1

35. 3-hydroxyacyl-CoA dehydrogenase (3-oxotetradecanoyl-CoA) (HACD6i), EC 1.1.1.35
   (S)-3-Hydroxytetradecanoyl-CoA + Nicotinamide adenine dinucleotide => 3-Oxotetradecanoyl-CoA + H+ + Nicotinamide adenine dinucleotide - reduced  (cytosol)
   Genes: WP_058470781.1 or WP_058472195.1

36. Acetyl-CoA C-acyltransferase (tetradecanoyl-CoA) (r) (ACACT7r), EC 2.3.1.9
   Acetyl-CoA + Tetradecanoyl-CoA (n-C14:0CoA) <=> 3-Oxohexadecanoyl-CoA + Coenzyme A  (cytosol)
   Genes: WP_058469996.1 or WP_058472052.1

37. 3-hydroxyacyl-CoA dehydrogenase (3-oxohexadecanoyl-CoA) (HACD7), EC 1.1.1.35
   3-Oxohexadecanoyl-CoA + H+ + Nicotinamide adenine dinucleotide - reduced <=> (S)-3-Hydroxyhexadecanoyl-CoA + Nicotinamide adenine dinucleotide  (cytosol)
   Genes: WP_058469997.1 or WP_058472195.1

38. 3-hydroxyacyl-CoA dehydrogenase (3-oxohexadecanoyl-CoA) (HACD7i), EC 1.1.1.35
   (S)-3-Hydroxyhexadecanoyl-CoA + Nicotinamide adenine dinucleotide => 3-Oxohexadecanoyl-CoA + H+ + Nicotinamide adenine dinucleotide - reduced  (cytosol)
   Genes: WP_058470781.1 or WP_058472195.1

39. Acetyl-CoA acyltransferase (hexadecanoyl-CoA), (r) (ACACT8r)
   3-Oxooctadecanoyl-CoA + Coenzyme A <=> Acetyl-CoA + Palmitoyl-CoA (n-C16:0CoA)  (cytosol)
   Genes: WP_058472052.1

40. Acetyl-CoA carboxylase (ACCOAC), EC 6.4.1.2
   Acetyl-CoA + ATP + Bicarbonate => ADP + H+ + Malonyl-CoA + Phosphate  (cytosol)
   Genes: WP_058469751.1 and WP_058470903.1 and WP_058471134.1 and WP_058471135.1

41. Malonyl-CoA-ACP transacylase (MCOATA), EC 2.3.1.86
   Acyl carrier protein + Malonyl-CoA <=> Coenzyme A + Malonyl-[acyl-carrier protein]  (cytosol)
   Genes: WP_058469952.1 or (WP_058469950.1 and WP_058469952.1)

42. Fatty acid biosynthesis (n-C12:0) (C120SN)
   Acetoacetyl-ACP + 14 H+ + 4 Malonyl-[acyl-carrier protein] + 10 Nicotinamide adenine dinucleotide phosphate - reduced => 4 Acyl carrier protein + 4 CO2 + Dodecanoyl-ACP (n-C12:0ACP) + 5 H2O + 10 Nicotinamide adenine dinucleotide phosphate  (cytosol)
   Genes: WP_058469949.1 and WP_058469951.1 and WP_058470557.1 and WP_058471095.1

43. Acetyl-CoA ACP transacylase (ACOATA), EC 2.3.1.86
   Acyl carrier protein + Acetyl-CoA <=> Acetyl-ACP + Coenzyme A  (cytosol)
   Genes: WP_058469953.1 or WP_058471353.1 or (WP_058469950.1 and WP_058469953.1)

44. Beta-ketoacyl-ACP synthase (KAS14), EC 2.3.1.86
   Acetyl-ACP + H+ + Malonyl-[acyl-carrier protein] => Acyl carrier protein + Acetoacetyl-ACP + CO2  (cytosol)
   Genes: WP_058469949.1 or WP_058471352.1 or WP_058471353.1 or WP_058471480.1

45. Fatty acid biosynthesis (n-C14:0) (C140SN)
   Acetoacetyl-ACP + 17 H+ + 5 Malonyl-[acyl-carrier protein] + 12 Nicotinamide adenine dinucleotide phosphate - reduced => 5 Acyl carrier protein + 5 CO2 + 6 H2O + Myristoyl-ACP (n-C14:0ACP) + 12 Nicotinamide adenine dinucleotide phosphate  (cytosol)
   Genes: WP_058469949.1 and WP_058469951.1 and WP_058470557.1 and WP_058471095.1

46. Fatty acid biosynthesis (n-C16:0) (C160SN)
   Acetoacetyl-ACP + 20 H+ + 6 Malonyl-[acyl-carrier protein] + 14 Nicotinamide adenine dinucleotide phosphate - reduced => 6 Acyl carrier protein + 6 CO2 + 7 H2O + 14 Nicotinamide adenine dinucleotide phosphate + Palmitoyl-ACP (n-C16:0ACP)  (cytosol)
   Genes: WP_058469949.1 and WP_058469951.1 and WP_058470557.1 and WP_058471095.1

47. 3-hydroxy-myristoyl-ACP synthesis (KAS16)
   Dodecanoyl-ACP (n-C12:0ACP) + 2 H+ + Malonyl-[acyl-carrier protein] + Nicotinamide adenine dinucleotide phosphate - reduced => (R)-3-Hydroxytetradecanoyl-[acyl-carrier protein] + Acyl carrier protein + CO2 + Nicotinamide adenine dinucleotide phosphate  (cytosol)
   Genes: WP_058469949.1 and WP_058469951.1

48. Beta-ketoacyl-ACP synthase (2) (KAS15), EC 2.3.1.180
   Acetyl-CoA + H+ + Malonyl-[acyl-carrier protein] => Acetoacetyl-ACP + CO2 + Coenzyme A  (cytosol)
   Genes: WP_058469953.1 or WP_058471353.1

49. Malonyl-ACP decarboxylase (MACPD), EC 4.1.1.87
   H+ + Malonyl-[acyl-carrier protein] => Acetyl-ACP + CO2  (cytosol)
   Genes: WP_058471353.1 or WP_058471480.1

50. Acetyl-CoA C-acyltransferase (decanoyl-CoA) (r) (ACACT5r), EC 2.3.1.9
   3-Oxododecanoyl-CoA + Coenzyme A => Acetyl-CoA + Decanoyl-CoA (n-C10:0CoA)  (cytosol)
   Genes: WP_058469996.1 or WP_058472052.1

51. CDP-Diacylglycerol pyrophostatase (Ecoli) (CDAPPA_EC)
   H2O + 0.02 CDPdiacylglycerol (E coli) => CMP + 2 H+ + 0.02 Phosphatidate (E.coli)  (cytosol)

52. CDP-Diacylglycerol synthetase (Ecoli) (DASYN_EC)
   CTP + H+ + 0.02 Phosphatidate (E.coli) <=> Diphosphate + 0.02 CDPdiacylglycerol (E coli)  (cytosol)
   Genes: WP_058471100.1

53. 3-hydroxyacyl-CoA dehydrogenase (3-oxododecanoyl-CoA) (HACD5), EC 1.1.1.35
   3-Oxododecanoyl-CoA + H+ + Nicotinamide adenine dinucleotide - reduced <=> (S)-3-Hydroxydodecanoyl-CoA + Nicotinamide adenine dinucleotide  (cytosol)
   Genes: WP_058469997.1 or WP_058472195.1

54. 3-hydroxyacyl-CoA dehydrogenase (3-oxododecanoyl-CoA) (HACD5i), EC 1.1.1.35
   (S)-3-Hydroxydodecanoyl-CoA + Nicotinamide adenine dinucleotide => 3-Oxododecanoyl-CoA + H+ + Nicotinamide adenine dinucleotide - reduced  (cytosol)
   Genes: WP_058470781.1 or WP_058472195.1

55. 3-hydroxyacyl-CoA dehydrogenase (3-oxooctadecanoyl-CoA), peroxisomal (HACD8), EC 1.1.1.35
   3-Oxooctadecanoyl-CoA + H+ + Nicotinamide adenine dinucleotide - reduced <=> (S)-3-Hydroxyoctadecanoyl-CoA + Nicotinamide adenine dinucleotide  (cytosol)
   Genes: WP_058472195.1

56. 3-hydroxyacyl-CoA dehydrogenase (3-oxooctadecanoyl-CoA) (HACD8i), EC 1.1.1.35
   (S)-3-Hydroxyoctadecanoyl-CoA + Nicotinamide adenine dinucleotide => 3-Oxooctadecanoyl-CoA + H+ + Nicotinamide adenine dinucleotide - reduced  (cytosol)
   Genes: WP_058472195.1

Genes: WP_058469996.1, WP_058470926.1, WP_058472052.1, WP_058469751.1, WP_058470903.1, WP_058471134.1, WP_058471135.1, WP_058469692.1, WP_058470802.1, WP_058471601.1, WP_058469953.1, WP_058471353.1, WP_058469950.1, WP_058469949.1, WP_058469951.1, WP_058470557.1, WP_058471095.1, WP_058469691.1, WP_058472195.1, WP_058471100.1, WP_058470781.1, WP_058469997.1, WP_058471352.1, WP_058471480.1, WP_058470502.1, WP_058469952.1